Amino acid metabolism > biosynthesis > serine family > cysteine > O-acetylserine sulfydrylase (OASS)
Coffea canephora, MapMan bin assignment (PLAZA 5.0)

Identifier: 4.1.4.2.2
Parent bin: Amino acid metabolism > biosynthesis > serine family > cysteine

Genes assigned to this bin (2):
- Cc03_g03820
- Cc03_g14430
